Pathway: Nucleotide excision repair - Bidens hawaiensis
KEGG pathway bhw03420
Organism: Bidens hawaiensis (Eukaryotes > Plants > Eudicots > Daisy family)
The steps and any description are KEGG's general ones. This genome's genes are matched to them by orthology.
Only part of this genome's gene assignments is listed here.
Class: Genetic Information Processing > Replication and repair

Nucleotide excision repair (NER) is a mechanism to recognize and repair bulky DNA damage caused by compounds, environmental carcinogens, and exposure to UV-light. In humans hereditary defects in the NER pathway are linked to at least three diseases: xeroderma pigmentosum (XP), Cockayne syndrome (CS), and trichothiodystrophy (TTD). The repair of damaged DNA involves at least 30 polypeptides within two different sub-pathways of NER known as transcription-coupled repair (TCR-NER) and global genome repair (GGR-NER). TCR refers to the expedited repair of lesions located in the actively transcribed strand of genes by RNA polymerase II (RNAP II). In GGR-NER the first step of damage recognition involves XPC-hHR23B complex together with XPE complex (in prokaryotes, uvrAB complex). The following steps of GGR-NER and TCR-NER are similar.

Genes
* 143533897: DNA polymerase epsilon subunit 1 [K02324; EC 2.7.7.7]
* 143617874: DNA polymerase II subunit B4-like [K02326; EC 2.7.7.7]
* 143622541: DNA polymerase delta subunit 1 [K02327; EC 2.7.7.7]
* 143554336: DNA-directed RNA polymerase II subunit RPB1 [K03006; EC 2.7.7.6]
* 143537832: DNA-directed RNA polymerase II subunit RPB2-like [K03010; EC 2.7.7.6]
* 143556236: DNA-directed RNA polymerase II subunit RPB3 [K03011]
* 143549401: uncharacterized protein LOC143549401 [K03504]
* 143609846: uncharacterized protein LOC143609846 [K03504]
* 143629579: RING-box protein 1a-like [K03868; EC 2.3.2.32]
* 143563939: replication protein A 70 kDa DNA-binding subunit B-like [K07466]
* 143564439: replication protein A 70 kDa DNA-binding subunit B-like [K07466]
* 143569224: replication protein A 70 kDa DNA-binding subunit B-like isoform X1 [K07466]
* 143592968: replication protein A 70 kDa DNA-binding subunit B-like [K07466]
* 143603402: replication protein A 70 kDa DNA-binding subunit A-like [K07466]
* 143624645: replication protein A 70 kDa DNA-binding subunit B-like [K07466]
* 143574563: protein DAMAGED DNA-BINDING 2-like isoform X1 [K10140]
* 143621084: replication factor C subunit 3-like [K10756]
* 143562411: ubiquitin receptor RAD23d-like [K10839]
* 143581684: ubiquitin receptor RAD23b-like [K10839]
* 143592960: ubiquitin receptor RAD23d-like [K10839]
* 143616047: ubiquitin receptor RAD23d-like [K10839]
* 143637440: ubiquitin receptor RAD23b-like [K10839]
* 143586395: protein CHROMATIN REMODELING 8-like [K10841]
* 143543211: DNA excision repair protein ERCC-3 [K10843; EC 5.6.2.4]
* 143579653: general transcription and DNA repair factor IIH subunit TFB5-like [K10845]
* 143565601: DNA excision repair protein ERCC-5 [K10846]
